AGORA2 Lactobacillus casei ERR2221325: Alanine and aspartate metabolism
Organism: Lactobacillus casei ERR2221325
8 reactions and 8 genes.
Reactions are grouped by the subsystem they have in other AGORA2 strains.

reaction | equation | compartment | EC | gene rule | PMID
Alanine dehydrogenase (EC 1.4.1.1) | L-alanine + H2O + NAD+ <-> H+ + NADH + Ammonium + Pyruvate | cytoplasm | 1.4.1.1 | ERR2221325.contigs.RAST.CDS.1433 | -
Alanine Racemase | L-alanine <-> D-alanine | cytoplasm | 5.1.1.1 | ERR2221325.contigs.RAST.CDS.1998 | -
D-alanine--D-alanine ligase (EC 6.3.2.4) | 2 D-alanine + ATP -> ADP + D-Alanyl-D-alanine + H+ + phosphate | cytoplasm | 6.3.2.4 | - | -
L-Asparagine Amidohydrolase / Cyanoamino Acid Metabolism / Nitrogen Metabolism Ec:3.5.1.1 Ec:3.5.1.38 | L-asparagine + H2O -> L-aspartate + Ammonium | cytoplasm | 3.5.1.38 | ERR2221325.contigs.RAST.CDS.1360 | -
Argininosuccinate Synthase | L-aspartate + ATP + L-citrulline -> AMP + N(omega)-(L-Arginino)succinate + H+ + Diphosphate | cytoplasm | 6.3.4.5 | ERR2221325.contigs.RAST.CDS.2523 | -
Argininosuccinate Lyase | N(omega)-(L-Arginino)succinate <-> L-arginine + Fumarate | cytoplasm | 4.3.2.1 | ERR2221325.contigs.RAST.CDS.2522 | -
L-aspartase | L-aspartate -> Fumarate + Ammonium | cytoplasm | 4.3.1.1 | ERR2221325.contigs.RAST.CDS.2476 | -
Aspartate Transaminase | 2-Oxoglutarate + L-aspartate <-> L-glutamate + Oxaloacetate | cytoplasm | 2.6.1.1 | ERR2221325.contigs.RAST.CDS.2997 or ERR2221325.contigs.RAST.CDS.1527 | -